# RNA biosynthesis > transcriptional regulation > transcription factor (ARR-B)

Organism: Trifolium pratense
Source: MapMan bin assignment (PLAZA 5.0)

Genes assigned to this bin (21):
TPR.G1051, TPR.G16842, TPR.G1735, TPR.G17477, TPR.G19266, TPR.G19267, TPR.G19795, TPR.G27427, TPR.G27882, TPR.G27949, TPR.G28021, TPR.G3110, TPR.G33365, TPR.G33649, TPR.G34996, TPR.G35826, TPR.G35878, TPR.G36946, TPR.G38848, TPR.G40088, TPR.G7536

Identifier: 15.5.23
Parent bin: RNA biosynthesis > transcriptional regulation
